Organism: Manihot esculenta
Source: PlantRegMap
Method: promoter motif matches that lie in conserved elements or pass the FunTFBS conservation filter

Targets with a functional binding site (FunTFBS) (411):
Manes.12G087700, Manes.16G056800, Manes.12G149900, Manes.15G151500, Manes.12G033200, Manes.08G044100, Manes.14G078300, Manes.10G121700, Manes.16G083500, Manes.01G053700, Manes.05G077100, Manes.02G189500, Manes.07G025900, Manes.12G030900, Manes.02G095300, Manes.16G049200, Manes.05G008300, Manes.05G044600, Manes.08G109700, Manes.05G161100, Manes.13G020400, Manes.06G086800, Manes.01G116800, Manes.04G026400, Manes.10G119400,
Manes.13G127100, Manes.11G140300, Manes.10G115400, Manes.14G078500, Manes.14G116800, Manes.01G193700, Manes.S018000, Manes.06G119200, Manes.14G141900, Manes.05G197300, Manes.18G127000, Manes.15G017700, Manes.02G167200, Manes.14G024900, Manes.06G050900, Manes.03G187000, Manes.04G110500, Manes.10G020300, Manes.02G067200, Manes.03G165600, Manes.08G166500, Manes.04G145700, Manes.03G131900, Manes.13G045100, Manes.13G022900,
Manes.01G178100, Manes.10G026600, Manes.16G043800, Manes.18G041900, Manes.12G129000, Manes.05G148100, Manes.13G047200, Manes.07G106300, Manes.06G155400, Manes.17G009400, Manes.01G221100, Manes.02G059900, Manes.07G051500, Manes.12G003400, Manes.04G156200, Manes.09G055100, Manes.10G119500, Manes.05G060300, Manes.18G048200, Manes.16G060000, Manes.05G162100, Manes.13G119800, Manes.13G035400, Manes.05G077200, Manes.09G141700,
Manes.05G085200, Manes.18G056500, Manes.17G010000, Manes.14G001200, Manes.09G161700, Manes.07G097200, Manes.13G044000, Manes.03G090100, Manes.10G130500, Manes.18G073400, Manes.01G194300, Manes.18G098000, Manes.06G152300, Manes.10G010300, Manes.08G028900, Manes.17G081200, Manes.01G246300, Manes.16G003000, Manes.02G172400, Manes.03G124500, Manes.15G043900, Manes.05G182100, Manes.04G023400, Manes.14G039600, Manes.12G111200,
Manes.07G130100, Manes.01G192100, Manes.09G059900, Manes.01G229400, Manes.10G151000, Manes.12G108800, Manes.10G037800, Manes.09G059300, Manes.17G106600, Manes.02G026900, Manes.18G119500, Manes.13G004500, Manes.02G084400, Manes.13G094200, Manes.02G066700, Manes.01G113400, Manes.02G135000, Manes.18G104300, Manes.13G132500, Manes.15G034800, Manes.13G062400, Manes.10G151100, Manes.01G131900, Manes.S092400, Manes.11G006200,
Manes.10G017000, Manes.S084900, Manes.14G070900, Manes.08G129200, Manes.12G035400, Manes.12G086600, Manes.11G049600, Manes.11G022900, Manes.11G163200, Manes.09G177600, Manes.11G125200, Manes.18G082000, Manes.01G224300, Manes.03G029600, Manes.13G020100, Manes.04G002600, Manes.01G242400, Manes.14G113500, Manes.16G071100, Manes.07G096800, Manes.12G073000, Manes.11G126600, Manes.05G090400, Manes.12G007000, Manes.04G123500,
Manes.14G066400, Manes.02G071700, Manes.11G155100, Manes.17G047300, Manes.13G125700, Manes.17G042000, Manes.13G019700, Manes.03G035400, Manes.16G092400, Manes.18G042600, Manes.14G012900, Manes.12G152500, Manes.15G191800, Manes.01G028900, Manes.09G063800, Manes.16G028100, Manes.08G014500, Manes.16G087300, Manes.02G163800, Manes.03G200000, Manes.08G030900, Manes.14G058900, Manes.06G031800, Manes.05G170900, Manes.11G091500,
Manes.01G262400, Manes.18G001900, Manes.01G269400, Manes.01G188500, Manes.11G033300, Manes.12G124200, Manes.14G077200, Manes.03G072600, Manes.07G010600, Manes.07G049900, Manes.03G056100, Manes.06G148000, Manes.08G056800, Manes.05G177700, Manes.01G232400, Manes.13G065700, Manes.05G076400, Manes.01G089700, Manes.12G062700, Manes.11G103300, Manes.14G112800, Manes.01G174900, Manes.13G059700, Manes.08G160800, Manes.10G131700,
Manes.12G023200, Manes.09G054800, Manes.15G124900, Manes.07G119600, Manes.S072900, Manes.13G072800, Manes.06G064500, Manes.03G055400, Manes.02G015400, Manes.08G069900, Manes.S012400, Manes.08G007000, Manes.14G023500, Manes.07G126300, Manes.11G031900, Manes.08G147800, Manes.09G026600, Manes.18G094500, Manes.13G116500, Manes.01G012500, Manes.13G112800, Manes.09G009500, Manes.04G076400, Manes.11G110100, Manes.17G048200,
Manes.11G114700, Manes.16G115300, Manes.05G045200, Manes.02G141900, Manes.12G110600, Manes.S086100, Manes.15G099700, Manes.18G065300, Manes.10G133000, Manes.17G048800, Manes.10G076300, Manes.16G137400, Manes.04G054600, Manes.05G011500, Manes.08G068300, Manes.S012800, Manes.05G157200, Manes.12G155300, Manes.18G098600, Manes.10G051500, Manes.01G031700, Manes.02G084700, Manes.06G155200, Manes.15G124000, Manes.01G034300,
Manes.04G152200, Manes.14G036500, Manes.12G108500, Manes.14G118900, Manes.03G000400, Manes.03G124400, Manes.02G032200, Manes.08G141000, Manes.16G087800, Manes.12G134400, Manes.02G045500, Manes.08G097200, Manes.11G002300, Manes.13G014600, Manes.08G086100, Manes.09G011100, Manes.14G026000, Manes.07G028200, Manes.02G191900, Manes.08G031800, Manes.08G137200, Manes.S022900, Manes.03G194400, Manes.02G161600, Manes.11G134100,
Manes.04G111900, Manes.06G177200, Manes.13G016400, Manes.07G131900, Manes.04G115900, Manes.12G066300, Manes.03G139900, Manes.12G096400, Manes.06G172900, Manes.05G059100, Manes.16G073200, Manes.16G104200, Manes.14G001100, Manes.15G090000, Manes.10G073400, Manes.12G046800, Manes.18G072700, Manes.04G076800, Manes.03G083900, Manes.16G063000, Manes.S045200, Manes.13G007200, Manes.08G137700, Manes.14G124200, Manes.15G059700,
Manes.18G124500, Manes.12G030800, Manes.03G131200, Manes.07G097400, Manes.10G127600, Manes.18G073900, Manes.10G063000, Manes.02G159500, Manes.01G157600, Manes.11G162100, Manes.S101800, Manes.11G033400, Manes.06G126300, Manes.07G126500, Manes.05G046800, Manes.04G128100, Manes.02G189800, Manes.12G078100, Manes.14G043200, Manes.16G034400, Manes.10G046600, Manes.01G103200, Manes.04G099400, Manes.06G038600, Manes.05G001300,
Manes.14G022700, Manes.05G158700, Manes.08G063100, Manes.08G029500, Manes.11G000300, Manes.05G018900, Manes.01G111900, Manes.13G116400, Manes.04G137800, Manes.12G152600, Manes.17G001600, Manes.14G145100, Manes.17G084400, Manes.05G091400, Manes.14G090200, Manes.04G006900, Manes.06G008200, Manes.12G033800, Manes.17G024300, Manes.01G108700, Manes.08G059500, Manes.06G002700, Manes.11G002200, Manes.09G162800, Manes.10G137900,
Manes.06G029000, Manes.18G098700, Manes.S029200, Manes.09G064000, Manes.02G056500, Manes.01G170200, Manes.08G161700, Manes.17G039500, Manes.02G016400, Manes.01G051400, Manes.12G103100, Manes.15G150600, Manes.12G148400, Manes.16G038300, Manes.11G120400, Manes.15G158900, Manes.06G041700, Manes.12G130300, Manes.17G039900, Manes.18G081900, Manes.18G098500, Manes.14G170200, Manes.09G156500, Manes.15G053500, Manes.02G129900,
Manes.S092500, Manes.06G079900, Manes.01G018500, Manes.15G182700, Manes.06G124300, Manes.08G065800, Manes.02G001700, Manes.13G007400, Manes.02G189600, Manes.03G072000, Manes.05G099600, Manes.03G160200, Manes.05G117000, Manes.16G027400, Manes.05G039000, Manes.14G033600, Manes.S089100, Manes.04G061200, Manes.10G107300, Manes.14G102800, Manes.01G044600, Manes.18G023800, Manes.16G024000, Manes.10G042600, Manes.13G009100,
Manes.15G046300, Manes.01G273000, Manes.06G141500, Manes.18G018800, Manes.07G069900, Manes.05G155000, Manes.S008400, Manes.06G073300, Manes.13G103000, Manes.02G123000, Manes.01G237400

Targets with a motif in a conserved element (586):
Manes.13G050100, Manes.08G059300, Manes.14G110200, Manes.07G099300, Manes.03G152800, Manes.12G151100, Manes.03G132000, Manes.15G168400, Manes.17G055100, Manes.01G160800, Manes.15G161800, Manes.17G041900, Manes.16G010300, Manes.06G051600, Manes.15G032500, Manes.13G033000, Manes.11G038600, Manes.04G073300, Manes.12G052200, Manes.02G111000, Manes.16G030500, Manes.10G136100, Manes.13G040400, Manes.10G022200, Manes.04G142400,
Manes.18G087400, Manes.12G023300, Manes.07G024900, Manes.08G156300, Manes.01G078100, Manes.06G146300, Manes.15G060900, Manes.02G108400, Manes.15G169600, Manes.05G140900, Manes.04G156300, Manes.06G133400, Manes.14G073700, Manes.05G040800, Manes.03G068800, Manes.13G138600, Manes.13G042800, Manes.05G149600, Manes.13G031100, Manes.01G224900, Manes.13G038600, Manes.11G025200, Manes.11G023400, Manes.17G002600, Manes.17G029000,
Manes.01G213600, Manes.01G044200, Manes.10G089500, Manes.S046300, Manes.04G083100, Manes.04G137900, Manes.04G011400, Manes.09G160200, Manes.02G120200, Manes.07G093700, Manes.06G162700, Manes.13G145400, Manes.17G121900, Manes.05G028500, Manes.14G141000, Manes.17G112300, Manes.10G090700, Manes.18G142500, Manes.02G125100, Manes.15G161000, Manes.14G003700, Manes.12G155600, Manes.05G082600, Manes.16G069800, Manes.S069400,
Manes.05G090500, Manes.18G145300, Manes.13G005800, Manes.07G133000, Manes.15G157500, Manes.06G082600, Manes.13G044800, Manes.12G048300, Manes.15G135500, Manes.S000500, Manes.09G147300, Manes.14G029100, Manes.13G062500, Manes.02G168400, Manes.03G004500, Manes.15G013900, Manes.13G049300, Manes.08G140600, Manes.01G163300, Manes.02G102800, Manes.07G133400, Manes.08G047600, Manes.13G121100, Manes.05G101000, Manes.14G114100,
Manes.16G034500, Manes.01G238800, Manes.10G151700, Manes.01G052100, Manes.03G028900, Manes.05G043800, Manes.16G052100, Manes.13G106800, Manes.01G075000, Manes.05G170100, Manes.03G066900, Manes.06G123700, Manes.08G136100, Manes.14G006900, Manes.09G135400, Manes.08G002400, Manes.11G099000, Manes.01G170800, Manes.04G093900, Manes.18G052700, Manes.04G117200, Manes.06G168800, Manes.11G142500, Manes.01G218500, Manes.15G171800,
Manes.05G146600, Manes.11G131800, Manes.01G224600, Manes.09G056500, Manes.13G049500, Manes.07G133900, Manes.01G153100, Manes.01G147400, Manes.08G172200, Manes.10G130800, Manes.10G141300, Manes.04G075500, Manes.05G049600, Manes.14G008700, Manes.06G082500, Manes.03G140600, Manes.16G064700, Manes.09G080000, Manes.01G231300, Manes.03G156300, Manes.03G024500, Manes.08G079200, Manes.15G099000, Manes.05G043700, Manes.15G131100,
Manes.09G116500, Manes.06G030900, Manes.15G112900, Manes.13G010100, Manes.15G127200, Manes.05G108300, Manes.12G119100, Manes.10G050100, Manes.12G029900, Manes.03G055700, Manes.02G032500, Manes.01G063000, Manes.14G009700, Manes.03G202200, Manes.09G166100, Manes.05G105100, Manes.S046600, Manes.04G158000, Manes.08G114700, Manes.12G067000, Manes.02G092200, Manes.S087600, Manes.12G092700, Manes.05G003600, Manes.06G031000,
Manes.15G026800, Manes.11G142400, Manes.12G023000, Manes.09G006100, Manes.02G164300, Manes.08G013000, Manes.10G052900, Manes.10G009500, Manes.05G081700, Manes.02G123100, Manes.07G098000, Manes.01G082600, Manes.07G054000, Manes.S100700, Manes.02G159800, Manes.01G142600, Manes.14G089300, Manes.10G067800, Manes.18G036700, Manes.15G041300, Manes.05G157700, Manes.03G072500, Manes.01G195100, Manes.08G023300, Manes.11G098500,
Manes.08G108200, Manes.16G133900, Manes.08G162500, Manes.06G096100, Manes.12G069200, Manes.10G152500, Manes.12G066600, Manes.11G008700, Manes.11G098300, Manes.12G018600, Manes.04G061900, Manes.12G039600, Manes.04G143800, Manes.10G143900, Manes.07G142300, Manes.05G188800, Manes.09G110000, Manes.02G177700, Manes.14G062200, Manes.04G004200, Manes.10G030200, Manes.09G173900, Manes.13G029400, Manes.17G024700, Manes.04G066000,
Manes.16G034700, Manes.02G029300, Manes.15G060800, Manes.09G020900, Manes.S100200, Manes.02G149300, Manes.17G104800, Manes.06G025200, Manes.17G045800, Manes.05G152700, Manes.08G010700, Manes.02G169000, Manes.11G053300, Manes.03G057200, Manes.S050700, Manes.11G148900, Manes.05G131300, Manes.08G008400, Manes.05G072900, Manes.15G188400, Manes.07G032600, Manes.05G115000, Manes.12G106900, Manes.05G048000, Manes.05G017600,
Manes.01G224800, Manes.12G039000, Manes.10G074400, Manes.04G152800, Manes.14G116200, Manes.05G193600, Manes.12G110800, Manes.03G100500, Manes.12G076500, Manes.08G131600, Manes.18G064000, Manes.09G126500, Manes.10G101200, Manes.08G143400, Manes.15G190600, Manes.09G141600, Manes.10G144600, Manes.01G141500, Manes.09G174700, Manes.S056000, Manes.12G033300, Manes.14G071700, Manes.07G120100, Manes.14G030600, Manes.08G085700,
Manes.15G168900, Manes.11G027800, Manes.17G015800, Manes.02G178700, Manes.06G065100, Manes.02G018200, Manes.05G133600, Manes.05G175200, Manes.07G097500, Manes.11G158200, Manes.12G148100, Manes.09G149000, Manes.14G134200, Manes.07G121900, Manes.07G094400, Manes.06G165300, Manes.05G014500, Manes.06G022300, Manes.01G186600, Manes.08G041900, Manes.09G137900, Manes.07G064800, Manes.03G156200, Manes.03G013900, Manes.05G054700,
Manes.18G068700, Manes.17G024900, Manes.12G093600, Manes.12G101700, Manes.02G046300, Manes.01G155100, Manes.09G065700, Manes.03G112700, Manes.16G045000, Manes.01G004300, Manes.S034000, Manes.12G078900, Manes.04G152700, Manes.08G002600, Manes.09G151900, Manes.08G012100, Manes.18G029500, Manes.05G093000, Manes.13G046000, Manes.09G149800, Manes.04G073800, Manes.09G037100, Manes.06G028600, Manes.14G089600, Manes.02G074000,
Manes.05G156800, Manes.07G072500, Manes.18G087500, Manes.05G012000, Manes.18G015700, Manes.06G079600, Manes.01G271800, Manes.18G074700, Manes.03G177200, Manes.05G149700, Manes.04G101300, Manes.08G007400, Manes.06G163600, Manes.08G023200, Manes.18G015400, Manes.08G096200, Manes.06G162100, Manes.11G034300, Manes.12G091800, Manes.10G084300, Manes.14G002300, Manes.09G183800, Manes.05G106400, Manes.10G087700, Manes.09G046800,
Manes.02G092600, Manes.13G112300, Manes.04G026700, Manes.05G005900, Manes.01G006400, Manes.04G034200, Manes.02G168300, Manes.02G085300, Manes.02G155000, Manes.06G120100, Manes.13G089700, Manes.06G147100, Manes.14G153000, Manes.08G046700, Manes.09G126600, Manes.18G093600, Manes.05G134400, Manes.07G117000, Manes.16G113200, Manes.S010700, Manes.08G006700, Manes.03G020900, Manes.13G047100, Manes.02G158700, Manes.05G048200,
Manes.08G058600, Manes.15G069000, Manes.08G020300, Manes.18G015300, Manes.15G122100, Manes.13G043300, Manes.15G063200, Manes.02G031400, Manes.16G037300, Manes.09G016600, Manes.06G068700, Manes.03G197500, Manes.13G132200, Manes.04G024100, Manes.07G130900, Manes.12G052800, Manes.05G094000, Manes.03G066500, Manes.05G040100, Manes.04G061800, Manes.17G030900, Manes.04G031500, Manes.09G140000, Manes.12G014500, Manes.13G142400,
Manes.01G237000, Manes.09G058400, Manes.06G172700, Manes.03G201000, Manes.04G029500, Manes.S022500, Manes.07G061600, Manes.13G044900, Manes.14G151300, Manes.08G147500, Manes.15G090700, Manes.15G082600, Manes.03G087300, Manes.04G008400, Manes.14G044200, Manes.18G091300, Manes.11G152700, Manes.09G079400, Manes.09G119100, Manes.05G043100, Manes.07G069600, Manes.17G054200, Manes.04G068600, Manes.11G012000, Manes.16G019200,
Manes.03G031900, Manes.01G179500, Manes.07G124500, Manes.01G176200, Manes.13G152100, Manes.04G163600, Manes.S049000, Manes.14G158000, Manes.17G112800, Manes.10G057900, Manes.16G027700, Manes.13G040500, Manes.01G084300, Manes.07G058200, Manes.04G082300, Manes.14G138900, Manes.17G064700, Manes.01G119900, Manes.01G222800, Manes.10G089600, Manes.09G151400, Manes.S077300, Manes.02G056000, Manes.07G055600, Manes.18G096200,
Manes.18G090800, Manes.04G060100, Manes.01G239900, Manes.07G076100, Manes.09G182800, Manes.12G155700, Manes.08G031700, Manes.18G006600, Manes.08G132000, Manes.13G003300, Manes.18G086300, Manes.10G057600, Manes.05G171800, Manes.08G105900, Manes.15G120000, Manes.15G050800, Manes.18G017500, Manes.10G090500, Manes.14G026800, Manes.S020800, Manes.18G037600, Manes.13G015700, Manes.04G159200, Manes.S087300, Manes.02G166000,
Manes.04G101400, Manes.12G110100, Manes.06G086000, Manes.04G101100, Manes.05G095600, Manes.16G064900, Manes.08G151700, Manes.01G165100, Manes.08G142900, Manes.11G072500, Manes.09G100900, Manes.16G082300, Manes.18G066900, Manes.18G047400, Manes.03G132300, Manes.11G028400, Manes.03G026700, Manes.10G004000, Manes.07G109300, Manes.18G081400, Manes.11G142600, Manes.05G153500, Manes.11G132400, Manes.02G227200, Manes.01G262500,
Manes.02G197600, Manes.10G095600, Manes.15G141300, Manes.07G013000, Manes.09G172300, Manes.04G022900, Manes.05G064900, Manes.01G050900, Manes.02G094400, Manes.09G005900, Manes.10G039500, Manes.11G162000, Manes.04G066100, Manes.04G023900, Manes.18G001500, Manes.01G044800, Manes.02G149000, Manes.18G064400, Manes.01G026600, Manes.03G189700, Manes.14G092200, Manes.01G100600, Manes.01G047000, Manes.12G045400, Manes.12G082400,
Manes.03G109300, Manes.12G146600, Manes.09G116200, Manes.13G115700, Manes.09G159200, Manes.05G137900, Manes.16G069300, Manes.01G265400, Manes.07G133700, Manes.03G021400, Manes.12G117300, Manes.17G047000, Manes.18G052300, Manes.03G078700, Manes.02G187400, Manes.14G126500, Manes.09G087200, Manes.17G070700, Manes.01G053500, Manes.13G067200, Manes.01G046600, Manes.02G111800, Manes.09G186000, Manes.04G083200, Manes.14G140100,
Manes.02G005600, Manes.14G073000, Manes.07G064500, Manes.13G120300, Manes.09G116300, Manes.09G031700, Manes.11G034900, Manes.09G140700, Manes.13G020000, Manes.17G097600, Manes.07G127000, Manes.05G061600, Manes.05G013000, Manes.05G185600, Manes.05G120200, Manes.02G016600, Manes.08G051300, Manes.09G185000, Manes.12G041000, Manes.13G065900, Manes.18G046200, Manes.13G096500, Manes.05G029300, Manes.15G163500, Manes.14G048100,
Manes.06G117500, Manes.16G109500, Manes.01G268800, Manes.08G044900, Manes.15G137100, Manes.01G067300, Manes.02G070800, Manes.15G005700, Manes.02G015100, Manes.03G158300, Manes.02G074100

Regulon: Manes.06G131200 targets
